UDP-N-acetyl-D-galactosamine biosynthesis III in Heterosigma akashiwo
Subsystem of 16bestgem Heterosigma akashiwo, a genome-scale metabolic model of Heterosigma akashiwo. It holds 3 reactions and 13 genes.

- α-D-glucose 6-phosphate ⇌ β-D-fructofuranose 6-phosphate in the cytosol. beta-D-Glucose 6-phosphate ketol-isomerase, encoded by (H_akashiwo_Contig32_69_6) or (H_akashiwo_Contig500_5_1) or (H_akashiwo_Contig444_10_1).
- β-D-fructofuranose 6-phosphate + L-glutamine ⇌ D-glucosamine 6-phosphate + L-glutamate in the cytosol. D-fructose-6-phosphate amidotransferase, encoded by (H_akashiwo_Contig368_27_1) or (H_akashiwo_Contig784_6_1 and H_akashiwo_Contig200_15_1) or (H_akashiwo_Contig850_8_1 and H_akashiwo_Contig1116_5_1 and H_akashiwo_Contig538_5_2 and H_akashiwo_Contig1116_5_2) or (H_akashiwo_Contig538_5_2 and H_akashiwo_Contig850_8_1 and H_akashiwo_Contig1116_5_2).
- UTP + N-acetyl-α-D-galactosamine 1-phosphate + H+ → diphosphate + UDP-N-acetyl-α-D-galactosamine in the cytosol. RXN-13760, encoded by (H_akashiwo_Contig725_3_1 and H_akashiwo_Contig77_13_1) or (H_akashiwo_Contig2760_3_1) or (H_akashiwo_Contig725_3_1) or (H_akashiwo_Contig77_13_1).

Genes: H_akashiwo_Contig368_27_1, H_akashiwo_Contig784_6_1, H_akashiwo_Contig200_15_1, H_akashiwo_Contig850_8_1, H_akashiwo_Contig1116_5_1, H_akashiwo_Contig538_5_2, H_akashiwo_Contig1116_5_2, H_akashiwo_Contig32_69_6, H_akashiwo_Contig500_5_1, H_akashiwo_Contig444_10_1, H_akashiwo_Contig725_3_1, H_akashiwo_Contig77_13_1, H_akashiwo_Contig2760_3_1